7,8-dihydroneopterin triphosphate biosynthesis in Hyaloscypha variabilis F

Class: Cofactor biosynthesis. Proteins placed by automatic annotation (unreviewed entries).

Sub-pathway: 7,8-dihydroneopterin triphosphate from GTP
Step 1 of 1: GTP cyclohydrolase I (EC 3.5.4.16). Genes: L207DRAFT_585634 (A0A2J6RFJ0)
  GTP + H2O = 7,8-dihydroneopterin 3'-triphosphate + formate + H(+) [RHEA:17473]

Not placed at a step:
Other members. Genes: L207DRAFT_543427 (A0A2J6RRH8)
